Clusters of the STRING functional association network
Organism: Flavonifractor plautii
Each line gives the genes, then the name.

ANU42905.1, ANU42906.1, ANU39985.1, ANU39986.1, ANU39987.1, ANU39988.1, ANU39989.2, ANU39990.1, ANU39991.1, ANU39992.1, ANU39993.1, ANU39994.1, A4U99_02550, ANU39998.1, ANU39999.1, ANU40000.1, ANU40001.1, ANU40002.1, ANU40003.1, ANU40004.1, ANU40005.1, ANU40007.1, ANU40008.1, ANU40009.1, ANU40010.1, ANU40011.1, ANU40012.1, A4U99_02630, ANU40014.1, ANU40015.1, ANU40016.1, ANU40017.1, ANU42908.1, ANU40018.1, ANU40019.2, ANU40020.1, ANU40021.1, ANU40022.1, ANU40023.1, ANU40024.1, ANU40025.1 -> Mostly uncharacterized, incl. Secretion, and Toprim-like
A4U99_02550, ANU39998.1, ANU39999.1, ANU40000.1, ANU40001.1, ANU40002.1, ANU40003.1, ANU40004.1, ANU40005.1, ANU40007.1, ANU40008.1, ANU40009.1, ANU40010.1, ANU40011.1, ANU40012.1, A4U99_02630, ANU40014.1, ANU40015.1, ANU40016.1, ANU40017.1, ANU42908.1, ANU40018.1, ANU40019.2, ANU40020.1, ANU40021.1, ANU40022.1, ANU40023.1, ANU40024.1, ANU40025.1 -> Mostly uncharacterized, incl. Secretion, and Phosphoadenosine phosphosulfate reductase family
ANU40008.1, ANU40009.1, ANU40010.1, ANU40011.1, ANU40012.1, A4U99_02630, ANU40014.1, ANU40015.1, ANU40016.1, ANU40017.1, ANU42908.1, ANU40018.1, ANU40019.2, ANU40020.1, ANU40021.1, ANU40022.1, ANU40023.1, ANU40024.1, ANU40025.1 -> Mostly uncharacterized, incl. Phosphoadenosine phosphosulfate reductase family, and Aspartic-type peptidase activity
ANU40008.1, ANU40009.1, ANU40010.1, ANU40011.1, ANU40012.1, A4U99_02630, ANU40014.1, ANU40015.1, ANU40017.1, ANU42908.1, ANU40020.1, ANU40021.1, ANU40023.1, ANU40025.1 -> Mostly uncharacterized, incl. Phosphoadenosine phosphosulfate reductase family, and Aspartic-type peptidase activity
ANU40008.1, ANU40009.1, ANU40010.1, ANU40011.1, ANU40012.1, A4U99_02630 -> Mixed, incl. Aspartic-type peptidase activity, and Secretion
uvrA, ANU40522.1, uvrC, ANU40691.1, ANU41166.1, ANU42066.1, ARE59826.1 -> Nucleotide excision repair
ANU42908.1, ANU40020.1, ANU40021.1, ANU40023.1, ANU40025.1 -> Mixed, incl. Phosphoadenosine phosphosulfate reductase family, and Domain of unknown function (DUF3846)
ANU40016.1, ANU40018.1, ANU40019.2, ANU40022.1, ANU40024.1 -> Mixed, incl. Protein serine/threonine kinase activity, and Negative regulation of RNA metabolic process
ANU40000.1, ANU40001.1, ANU40002.1, ANU40003.1, ANU40004.1, ANU40005.1 -> Mostly uncharacterized, incl. SpoVG
ANU42905.1, ANU42906.1, ANU39985.1, ANU39986.1, ANU39987.1, ANU39988.1, ANU39989.2, ANU39990.1 -> Mixed, incl. Toprim-like, and Methyltransferase domain
ANU39815.1, ANU40006.1, ANU40281.1, ANU40282.1, ANU40283.1, ANU40284.1, metK, ANU40376.1, ARE59814.1, ARE59815.1, ARE59816.1, ARE59817.1 -> Mixed, incl. C-5 cytosine-specific DNA methylase, and One-carbon metabolism
ANU39815.1, ANU40006.1, ANU40284.1, metK, ARE59814.1, ARE59815.1 -> C-5 cytosine-specific DNA methylase, and One-carbon metabolism
ANU39552.1, mscL, ANU39554.1, ANU39556.1, ANU39557.1, ANU39558.1, ANU39559.1, A4U99_01670, ANU39983.1, ANU39984.1, ANU40088.1, ANU42910.1, ANU40090.1, ANU40092.1, ANU40225.1, ANU40226.1, ANU40227.1, ANU40228.1, ANU40229.1, ANU40230.1, ANU40231.1, ANU40233.1, ANU40234.1, ANU40235.1, ANU40236.1, ANU40237.1, ANU40238.1, ANU40239.1, ANU40240.1, ANU40241.1, ANU40781.1, ANU40782.1, ANU40951.1, ANU42093.1, ARE59832.1 -> Mixed, incl. ParB-like nuclease domain, and AAA domain
ANU39552.1, mscL, ANU39554.1, ANU39556.1, ANU39557.1, ANU39558.1, ANU39559.1, A4U99_01670, ANU39983.1, ANU39984.1, ANU40088.1, ANU42910.1, ANU40090.1, ANU40092.1, ANU40781.1, ANU40782.1, ANU40951.1, ANU42093.1, ARE59832.1 -> Mixed, incl. ParB-like nuclease domain, and AAA domain
ANU39556.1, ANU39557.1, ANU39558.1, ANU39559.1, A4U99_01670, ANU39983.1, ANU39984.1, ANU42910.1, ANU40781.1, ANU40782.1, ANU40951.1, ANU42093.1, ARE59832.1 -> AAA domain, and ParB-like nuclease domain
ANU39556.1, ANU39557.1, ANU39558.1, ANU39559.1, ANU42910.1, ANU40951.1 -> ParB/Spo0J, HTH domain, and AAA domain
ANU40225.1, ANU40226.1, ANU40227.1, ANU40228.1, ANU40229.1, ANU40230.1, ANU40231.1, ANU40233.1, ANU40234.1, ANU40235.1, ANU40236.1, ANU40237.1, ANU40238.1, ANU40239.1, ANU40240.1, ANU40241.1 -> Mostly uncharacterized, incl. AAA domain, and ParB/Sulfiredoxin
ANU40233.1, ANU40234.1, ANU40235.1, ANU40236.1, ANU40237.1 -> Mixed, incl. AAA domain, and ParB/Sulfiredoxin
ANU40226.1, ANU40227.1, ANU40228.1, ANU40229.1, ANU40230.1 -> Mixed, incl. Helix-turn-helix XRE-family like proteins
ANU40117.1, ANU40213.1, ANU40214.1, ANU40215.1, ANU40217.1, ANU40218.1, ANU40219.1, ANU40847.1, ANU40848.1, ANU40849.1, ANU40850.1, ANU40851.1, ANU40971.1, ANU40972.1, ANU41272.1, ANU41273.1, ANU41275.1, ANU41512.1, A4U99_12460, ANU42227.1, ANU42228.1, ANU42536.1, ANU42537.1, ANU42538.1, ANU42539.1, ANU42540.1, ANU42541.1, ANU42542.1, ANU42543.1, ARE59809.1, ARE59810.1, ARE59839.1, ARE59841.1, ARE59842.1, ARE59869.1 -> Mixed, incl. Pfam phage integrase family, and Cro/C1-type HTH DNA-binding domain
ANU40117.1, ANU40847.1, ANU40848.1, ANU40849.1, ANU40850.1, ANU40851.1, ANU41272.1, ANU41273.1, ANU41275.1, ANU41512.1, A4U99_12460, ANU42227.1, ANU42228.1, ANU42536.1, ANU42537.1, ANU42538.1, ANU42539.1, ANU42540.1, ANU42541.1, ANU42542.1, ANU42543.1, ARE59839.1, ARE59869.1 -> Mixed, incl. Pfam phage integrase family, and 5-3 DNA helicase activity
ANU40117.1, ANU40847.1, ANU40848.1, ANU40849.1, ANU40850.1, ANU40851.1, ANU41272.1, ANU41273.1, ANU41275.1, ANU41512.1, A4U99_12460, ANU42228.1, ARE59839.1 -> Pfam phage integrase family, and 5-3 DNA helicase activity
ANU40117.1, ANU41275.1, ANU41512.1, ANU42228.1, ARE59839.1 -> Phage integrase, N-terminal SAM-like domain, and Pfam phage integrase family
ANU40847.1, ANU40848.1, ANU40849.1, ANU40850.1, ANU40851.1 -> Mixed, incl. 5-3 DNA helicase activity, and Transposition, DNA-mediated
ANU42536.1, ANU42537.1, ANU42538.1, ANU42539.1, ANU42540.1 -> Mixed, incl. Exonuclease activity
ANU39692.1, ANU39957.1, ANU40232.1, topB, ANU40591.1, polC, ANU41581.1, sigA, dnaG, dnaX, ANU42122.1, ANU42217.1, ANU42873.1 -> DNA replication
ANU40213.1, ANU40214.1, ANU40215.1, ANU40217.1, ANU40218.1, ANU40219.1, ANU40971.1, ANU40972.1, ARE59809.1, ARE59810.1 -> Mixed, incl. Toxin-antitoxin complex, and Cro/C1-type HTH DNA-binding domain
ANU40217.1, ANU40218.1, ANU40219.1, ANU40971.1, ANU40972.1 -> Toxin-antitoxin complex, and IrrE N-terminal-like domain
ANU40213.1, ANU40214.1, ANU40215.1, ARE59809.1, ARE59810.1 -> Cro/C1-type HTH DNA-binding domain, and Peptidase M23
ANU40591.1, polC, ANU41581.1, dnaX, ANU42873.1 -> DNA polymerase complex, and Helix-hairpin-helix motif
ANU39982.1, ANU40033.1, ANU40034.1, ANU40035.1, ANU40036.2, ANU40037.1, ANU40082.2, ANU40390.1, ANU40440.1, ANU40441.1, ANU40442.1, ANU40443.2, ANU40444.1, ANU40445.1, ANU40446.1, ANU40447.1, ANU40448.1, ANU40449.1, ANU40450.1, ANU40451.1, ANU40452.1, ANU40453.1, ANU40454.1, ANU40455.1, ANU40456.1, ANU40457.1, ANU40729.1, ANU40730.1, ANU40731.1, ANU40803.1, ANU42952.2, A4U99_11595, ANU41672.1, ANU41673.1, ANU41849.1, ANU41850.1, A4U99_15995, ANU42481.1, ANU42482.1, ARE59892.1, ANU42694.1 -> Mixed, incl. DNA strand exchange activity, and Deubiquitinase activity
ANU39982.1, ANU40033.1, ANU40034.1, ANU40035.1, ANU40036.2, ANU40037.1, ANU40082.2, ANU40390.1, ANU40729.1, ANU40730.1, ANU40731.1, ANU40803.1, ANU42952.2, A4U99_11595, ANU41672.1, ANU41673.1, ANU41849.1, ANU41850.1, A4U99_15995, ANU42481.1, ANU42482.1, ARE59892.1, ANU42694.1 -> DNA strand exchange activity, and Deubiquitinase activity
ANU39982.1, ANU40033.1, ANU40034.1, ANU40035.1, ANU40036.2, ANU40037.1, ANU40082.2, ANU40390.1, ANU40803.1, ANU42952.2, ANU41849.1, ANU41850.1, A4U99_15995, ANU42481.1, ANU42482.1, ARE59892.1, ANU42694.1 -> DNA strand exchange activity, and Deubiquitinase activity
ANU39982.1, ANU40033.1, ANU40034.1, ANU40035.1, ANU40036.2, ANU40037.1, ANU40082.2, ANU40803.1, ANU41849.1, ANU41850.1, ARE59892.1, ANU42694.1 -> DNA strand exchange activity, and Deubiquitinase activity
ANU39982.1, ANU40033.1, ANU40034.1, ANU40035.1, ANU40036.2, ANU40037.1, ANU40803.1 -> Deubiquitinase activity, and DNA strand exchange activity
ANU40082.2, ANU41849.1, ANU41850.1, ARE59892.1, ANU42694.1 -> Domain of unknown function DUF4368, and Large serine recombinase sub-family
ANU40440.1, ANU40441.1, ANU40442.1, ANU40443.2, ANU40444.1, ANU40445.1, ANU40446.1, ANU40447.1, ANU40448.1, ANU40449.1, ANU40450.1, ANU40451.1, ANU40452.1, ANU40453.1, ANU40454.1, ANU40455.1 -> Mostly uncharacterized, incl. Toxin activity, and Phage terminase, small subunit
ANU40442.1, ANU40443.2, ANU40444.1, ANU40445.1, ANU40446.1, ANU40447.1, ANU40448.1, ANU40449.1, ANU40450.1, ANU40451.1, ANU40452.1 -> Mostly uncharacterized, incl. Toxin activity, and Phage head-tail joining protein
ANU40446.1, ANU40447.1, ANU40448.1, ANU40449.1, ANU40450.1 -> Mixed, incl. Phage head-tail joining protein
ANU40442.1, ANU40443.2, ANU40444.1, ANU40445.1, ANU40451.1 -> Mixed, incl. Toxin activity, and Phage capsid family
